A KEGG organism pathway
Organism: Arsenicicoccus sp. oral taxon 190 (Prokaryotes > Bacteria > Actinomycetota > Arsenicicoccus)
The steps and any description are KEGG's general ones. This genome's genes are matched to them by orthology.

## Reaction sequence 1
Step 1: 5-Phospho-alpha-D-ribose 1-diphosphate + L-Glutamine => 5-Phosphoribosylamine. 5-Phosphoribosylamine + Diphosphate + L-Glutamate <=> L-Glutamine + 5-Phospho-alpha-D-ribose 1-diphosphate + H2O (R01072, EC 2.4.2.14). Catalysed by amidophosphoribosyltransferase: ADJ73_01705.
Step 2: 5-Phosphoribosylamine => 5'-Phosphoribosylglycinamide. ATP + 5-Phosphoribosylamine + Glycine <=> ADP + Orthophosphate + 5'-Phosphoribosylglycinamide (R04144, EC 6.3.4.13). Catalysed by phosphoribosylamine---glycine ligase: ADJ73_01755.
Step 3: 5'-Phosphoribosylglycinamide => 5'-Phosphoribosyl-N-formylglycinamide. 10-Formyltetrahydrofolate + 5'-Phosphoribosylglycinamide <=> Tetrahydrofolate + 5'-Phosphoribosyl-N-formylglycinamide (R04325, EC 2.1.2.2). Catalysed by phosphoribosylglycinamide formyltransferase 1: ADJ73_16400.
Step 4: 5'-Phosphoribosyl-N-formylglycinamide => 2-(Formamido)-N1-(5'-phosphoribosyl)acetamidine. ATP + 5'-Phosphoribosyl-N-formylglycinamide + L-Glutamine + H2O <=> ADP + Orthophosphate + 2-(Formamido)-N1-(5'-phosphoribosyl)acetamidine + L-Glutamate (R04463, EC 6.3.5.3). Catalysed by phosphoribosylformylglycinamidine synthase: ADJ73_01740.
Step 5: 2-(Formamido)-N1-(5'-phosphoribosyl)acetamidine => Aminoimidazole ribotide. ATP + 2-(Formamido)-N1-(5'-phosphoribosyl)acetamidine <=> ADP + Orthophosphate + Aminoimidazole ribotide (R04208, EC 6.3.3.1). Catalysed by phosphoribosylformylglycinamidine cyclo-ligase: ADJ73_01700.
Step 6: Aminoimidazole ribotide => 5-Carboxyamino-1-(5-phospho-D-ribosyl)imidazole. ATP + Aminoimidazole ribotide + HCO3- <=> ADP + Orthophosphate + 5-Carboxyamino-1-(5-phospho-D-ribosyl)imidazole (R07404, EC 6.3.4.18). Catalysed by 5-(carboxyamino)imidazole ribonucleotide synthase: ADJ73_16005.
Step 7: 5-Carboxyamino-1-(5-phospho-D-ribosyl)imidazole <=> 1-(5-Phospho-D-ribosyl)-5-amino-4-imidazolecarboxylate (R07405, EC 5.4.99.18). Catalysed by 5-(carboxyamino)imidazole ribonucleotide mutase: ADJ73_16000.
Step 8: 1-(5-Phospho-D-ribosyl)-5-amino-4-imidazolecarboxylate <=> 1-(5'-Phosphoribosyl)-5-amino-4-(N-succinocarboxamide)-imidazole. ATP + 1-(5-Phospho-D-ribosyl)-5-amino-4-imidazolecarboxylate + L-Aspartate <=> ADP + Orthophosphate + 1-(5'-Phosphoribosyl)-5-amino-4-(N-succinocarboxamide)-imidazole (R04591, EC 6.3.2.6). Catalysed by phosphoribosylaminoimidazole-succinocarboxamide synthase: ADJ73_01750.
Step 9: 1-(5'-Phosphoribosyl)-5-amino-4-(N-succinocarboxamide)-imidazole <=> 1-(5'-Phosphoribosyl)-5-amino-4-imidazolecarboxamide. 1-(5'-Phosphoribosyl)-5-amino-4-(N-succinocarboxamide)-imidazole <=> Fumarate + 1-(5'-Phosphoribosyl)-5-amino-4-imidazolecarboxamide (R04559, EC 4.3.2.2). Catalysed by adenylosuccinate lyase: ADJ73_03565.
Step 10: 1-(5'-Phosphoribosyl)-5-amino-4-imidazolecarboxamide => 1-(5'-Phosphoribosyl)-5-formamido-4-imidazolecarboxamide. 10-Formyltetrahydrofolate + 1-(5'-Phosphoribosyl)-5-amino-4-imidazolecarboxamide <=> Tetrahydrofolate + 1-(5'-Phosphoribosyl)-5-formamido-4-imidazolecarboxamide (R04560, EC 2.1.2.3). Catalysed by phosphoribosylaminoimidazolecarboxamide formyltransferase / IMP cyclohydrolase: purH (ADJ73_16395).
Step 11: 1-(5'-Phosphoribosyl)-5-formamido-4-imidazolecarboxamide <=> IMP. IMP + H2O <=> 1-(5'-Phosphoribosyl)-5-formamido-4-imidazolecarboxamide (R01127, EC 3.5.4.10). Catalysed by phosphoribosylaminoimidazolecarboxamide formyltransferase / IMP cyclohydrolase: purH.

## Reaction sequence 2
Step 1: IMP => Xanthosine 5'-phosphate. IMP + NAD+ + H2O <=> Xanthosine 5'-phosphate + NADH + H+ (R01130, EC 1.1.1.205). Catalysed by IMP dehydrogenase: ADJ73_00225, ADJ73_00230.
Step 2: Xanthosine 5'-phosphate => GMP. ATP + Xanthosine 5'-phosphate + Ammonia <=> AMP + Diphosphate + GMP (R01230, EC 6.3.5.2). Catalysed by GMP synthase (glutamine-hydrolysing): guaA (ADJ73_00190). Alternatively: ATP + Xanthosine 5'-phosphate + L-Glutamine + H2O <=> AMP + Diphosphate + GMP + L-Glutamate (R01231, EC 6.3.5.2). Catalysed by GMP synthase (glutamine-hydrolysing): guaA.
Step 3: GMP <=> GDP. ATP + GMP <=> ADP + GDP (R00332, EC 2.7.4.8). Catalysed by guanylate kinase: ADJ73_11270.
Step 4: GDP <=> GTP. ATP + GDP <=> ADP + GTP (R00330, EC 2.7.4.6). Catalysed by nucleoside-diphosphate kinase: ADJ73_09870.

## Reaction sequence 3
Step 1: IMP => N6-(1,2-Dicarboxyethyl)-AMP. GTP + IMP + L-Aspartate <=> GDP + Orthophosphate + N6-(1,2-Dicarboxyethyl)-AMP (R01135, EC 6.3.4.4). Catalysed by adenylosuccinate synthase: ADJ73_01770.
Step 2: N6-(1,2-Dicarboxyethyl)-AMP => AMP. N6-(1,2-Dicarboxyethyl)-AMP <=> Fumarate + AMP (R01083, EC 4.3.2.2). Catalysed by adenylosuccinate lyase: ADJ73_03565.
Step 3: AMP <=> ADP. ATP + AMP <=> 2 ADP (R00127, EC 2.7.4.3). Catalysed by adenylate kinase: ADJ73_08175.
Step 4: ADP <=> ATP. ATP + NDP <=> ADP + Nucleoside triphosphate (R00331, EC 2.7.4.6). Catalysed by nucleoside-diphosphate kinase: ADJ73_09870.

## Reaction sequence 4
Step 1: ADP => dADP. dADP + Thioredoxin disulfide + H2O <=> Thioredoxin + ADP (R02017, EC 1.17.4.1). Catalysed by ribonucleoside-diphosphate reductase alpha chain: ADJ73_10315.
Step 2: dADP <=> dATP. ATP + dADP <=> ADP + dATP (R01137, EC 2.7.4.6). Catalysed by nucleoside-diphosphate kinase: ADJ73_09870.
Step 3: New starting compound: GDP => dGDP. dGDP + Thioredoxin disulfide + H2O <=> GDP + Thioredoxin (R02019, EC 1.17.4.1). Catalysed by ribonucleoside-diphosphate reductase alpha chain: ADJ73_10315.
Step 4: dGDP <=> dGTP. ATP + dGDP <=> ADP + dGTP (R01857, EC 2.7.4.6). Catalysed by nucleoside-diphosphate kinase: ADJ73_09870.
Step 5: New starting compound: CDP => dCDP. dCDP + Thioredoxin disulfide + H2O <=> Thioredoxin + CDP (R02024, EC 1.17.4.1). Catalysed by ribonucleoside-diphosphate reductase alpha chain: ADJ73_10315.
Step 6: dCDP => dCTP. ATP + dCDP <=> ADP + dCTP (R02326, EC 2.7.4.6). Catalysed by nucleoside-diphosphate kinase: ADJ73_09870.
Step 7: New starting compound: UDP => dUDP. dUDP + Thioredoxin disulfide + H2O <=> Thioredoxin + UDP (R02018, EC 1.17.4.1). Catalysed by ribonucleoside-diphosphate reductase alpha chain: ADJ73_10315.
Step 8: dUDP => dUTP. ATP + dUDP <=> ADP + dUTP (R02331, EC 2.7.4.6). Catalysed by nucleoside-diphosphate kinase: ADJ73_09870.

## Reaction sequence 5 (genes listed for only part of it)
Step 1: AMP => IMP. Reaction R00181. No gene is listed for this step.
Step 2: IMP => Inosine. IMP + H2O <=> Inosine + Orthophosphate (R01126, EC 3.1.3.5). Catalysed by 5'-nucleotidase: ADJ73_09585; 5'-nucleotidase: ADJ73_06770.
Step 3: From the substrate of step 1: AMP => Adenosine. AMP + H2O <=> Adenosine + Orthophosphate (R00183, EC 3.1.3.5). Catalysed by 5'-nucleotidase: ADJ73_09585; 5'-nucleotidase: ADJ73_06770.
Step 4: Adenosine => Inosine. Adenosine + H2O <=> Inosine + Ammonia (R01560, EC 3.5.4.4). Catalysed by adenosine deaminase: ADJ73_07970, ADJ73_16175; purine-nucleoside/S-methyl-5'-thioadenosine phosphorylase / adenosine deaminase: ADJ73_10690.
Step 5: Inosine <=> Hypoxanthine. Inosine + Orthophosphate <=> Hypoxanthine + alpha-D-Ribose 1-phosphate (R01863, EC 2.4.2.1). Catalysed by purine-nucleoside phosphorylase: ADJ73_16125; purine-nucleoside/S-methyl-5'-thioadenosine phosphorylase / adenosine deaminase: ADJ73_10690.
Step 6: Hypoxanthine => Xanthine. Reaction R01768 or R01769. No gene is listed for this step.
Step 7: Xanthine => Urate. Reaction R02103 or R02107. No gene is listed for this step.

## Reaction sequence 6 (genes listed for only part of it)
Step 1: GMP => Guanosine. GMP + H2O <=> Guanosine + Orthophosphate (R01227, EC 3.1.3.5). Catalysed by 5'-nucleotidase: ADJ73_09585; 5'-nucleotidase: ADJ73_06770.
Step 2: Guanosine <=> Guanine. Guanosine + Orthophosphate <=> Guanine + alpha-D-Ribose 1-phosphate (R02147, EC 2.4.2.1). Catalysed by purine-nucleoside phosphorylase: ADJ73_16125; purine-nucleoside/S-methyl-5'-thioadenosine phosphorylase / adenosine deaminase: ADJ73_10690.
Step 3: Guanine => Xanthine. Reaction R01676. No gene is listed for this step.
Step 4: Xanthine => Urate. Reaction R02103 or R02107. No gene is listed for this step.

## Further reactions
- D-Ribose 5-phosphate => 5-Phospho-alpha-D-ribose 1-diphosphate. ATP + D-Ribose 5-phosphate <=> AMP + 5-Phospho-alpha-D-ribose 1-diphosphate (R01049, EC 2.7.6.1). Catalysed by ribose-phosphate pyrophosphokinase: ADJ73_00595, ADJ73_14455.
- 1-(5'-Phosphoribosyl)-5-amino-4-imidazolecarboxamide <=> 5-Amino-4-imidazolecarboxyamide. 1-(5'-Phosphoribosyl)-5-amino-4-imidazolecarboxamide + Diphosphate <=> 5-Amino-4-imidazolecarboxyamide + 5-Phospho-alpha-D-ribose 1-diphosphate (R04378, EC 2.4.2.7). Catalysed by adenine phosphoribosyltransferase: ADJ73_11920.
- Hypoxanthine => IMP. IMP + Diphosphate <=> Hypoxanthine + 5-Phospho-alpha-D-ribose 1-diphosphate (R01132, EC 2.4.2.8). Catalysed by hypoxanthine phosphoribosyltransferase: ADJ73_07310.
- Adenine <=> Deoxyadenosine. Deoxyadenosine + Orthophosphate <=> Adenine + 2-Deoxy-D-ribose 1-phosphate (R02557, EC 2.4.2.1). Catalysed by purine-nucleoside phosphorylase: ADJ73_16125.
- dAMP <=> dADP. ATP + dAMP <=> ADP + dADP (R01547, EC 2.7.4.3). Catalysed by adenylate kinase: ADJ73_08175.
- dAMP <=> Deoxyadenosine. dAMP + H2O <=> Deoxyadenosine + Orthophosphate (R02088, EC 3.1.3.5). Catalysed by 5'-nucleotidase: ADJ73_09585; 5'-nucleotidase: ADJ73_06770.
- Deoxyadenosine => Deoxyinosine. Deoxyadenosine + H2O <=> Deoxyinosine + Ammonia (R02556, EC 3.5.4.4). Catalysed by adenosine deaminase: ADJ73_07970, ADJ73_16175.
- Deoxyinosine <=> Hypoxanthine. Deoxyinosine + Orthophosphate <=> Hypoxanthine + 2-Deoxy-D-ribose 1-phosphate (R02748, EC 2.4.2.1). Catalysed by purine-nucleoside phosphorylase: ADJ73_16125.
- AMP <=> Adenine. AMP + Diphosphate <=> Adenine + 5-Phospho-alpha-D-ribose 1-diphosphate (R00190, EC 2.4.2.7). Catalysed by adenine phosphoribosyltransferase: ADJ73_11920.
- Adenosine <=> AMP. ATP + Adenosine <=> ADP + AMP (R00185, EC 2.7.1.20). Catalysed by adenosine kinase: ADJ73_13670.
- Adenosine <=> Adenine. Adenosine + Orthophosphate <=> Adenine + alpha-D-Ribose 1-phosphate (R01561, EC 2.4.2.1). Catalysed by purine-nucleoside phosphorylase: ADJ73_16125; purine-nucleoside/S-methyl-5'-thioadenosine phosphorylase / adenosine deaminase: ADJ73_10690.
- Xanthine => Xanthosine 5'-phosphate. Xanthosine 5'-phosphate + Diphosphate <=> Xanthine + 5-Phospho-alpha-D-ribose 1-diphosphate (R02142, EC 2.4.2.8). Catalysed by hypoxanthine phosphoribosyltransferase: ADJ73_07310.
- Xanthosine 5'-phosphate => Xanthosine. Xanthosine 5'-phosphate + H2O <=> Xanthosine + Orthophosphate (R02719, EC 3.1.3.5). Catalysed by 5'-nucleotidase: ADJ73_09585; 5'-nucleotidase: ADJ73_06770.
- Xanthosine <=> Xanthine. Xanthosine + Orthophosphate <=> Xanthine + alpha-D-Ribose 1-phosphate (R02297, EC 2.4.2.1). Catalysed by purine-nucleoside phosphorylase: ADJ73_16125.
- Carbamoyl phosphate => HCO3- + Ammonia. ATP + Ammonia + HCO3- <=> ADP + Carbamoyl phosphate + H2O (R00150, EC 2.7.2.2). Catalysed by carbamate kinase: ADJ73_04200.
- ADP => P1,P4-Bis(5'-adenosyl)tetraphosphate. ADP + ATP <=> Orthophosphate + P1,P4-Bis(5'-adenosyl)tetraphosphate (R00126, EC 2.7.7.53). Catalysed by ATP adenylyltransferase: ADJ73_11815.
- ATP => 3',5'-Cyclic AMP. ATP <=> 3',5'-Cyclic AMP + Diphosphate (R00089, EC 4.6.1.1). Catalysed by adenylate cyclase: ADJ73_16025.
- GMP => IMP. IMP + Ammonia + NADP+ <=> GMP + NADPH + H+ (R01134, EC 1.7.1.7). Catalysed by GMP reductase: ADJ73_12875.
- Guanine => GMP. GMP + Diphosphate <=> Guanine + 5-Phospho-alpha-D-ribose 1-diphosphate (R01229, EC 2.4.2.8). Catalysed by hypoxanthine phosphoribosyltransferase: ADJ73_07310.
- dGTP => dGMP. dGTP + H2O <=> dGMP + Diphosphate (R01855, EC 3.6.1.-). Catalysed by XTP/dITP diphosphohydrolase: ADJ73_09470.
- dGMP <=> Deoxyguanosine. dGMP + H2O <=> Deoxyguanosine + Orthophosphate (R01968, EC 3.1.3.5). Catalysed by 5'-nucleotidase: ADJ73_09585; 5'-nucleotidase: ADJ73_06770.
- dGMP <=> dGDP. ATP + dGMP <=> ADP + dGDP (R02090, EC 2.7.4.8). Catalysed by guanylate kinase: ADJ73_11270.
- N6-Succino-2-amino-2'-deoxyadenylate => dZMP. N6-Succino-2-amino-2'-deoxyadenylate <=> dZMP + Fumarate (R12851, EC 4.3.2.2). Catalysed by adenylosuccinate lyase: ADJ73_03565.
- dZMP => dZDP. dZMP + ATP <=> dZDP + ADP (R12852, EC 2.7.4.8). Catalysed by guanylate kinase: ADJ73_11270.
- dZDP => dZTP. dZDP + ATP <=> dZTP + ADP (R12853, EC 2.7.4.6). Catalysed by nucleoside-diphosphate kinase: ADJ73_09870.
- Deoxyguanosine <=> Guanine. Deoxyguanosine + Orthophosphate <=> Guanine + 2-Deoxy-D-ribose 1-phosphate (R01969, EC 2.4.2.1). Catalysed by purine-nucleoside phosphorylase: ADJ73_16125.
- dGTP => Deoxyguanosine. dGTP + H2O <=> Deoxyguanosine + Triphosphate (R01856, EC 3.1.5.1). Catalysed by dGTPase: ADJ73_14195.
- GTP => Guanosine 3'-diphosphate 5'-triphosphate. ATP + GTP <=> AMP + Guanosine 3'-diphosphate 5'-triphosphate (R00429, EC 2.7.6.5). Catalysed by GTP diphosphokinase / guanosine-3',5'-bis(diphosphate) 3'-diphosphatase: ADJ73_11925.
- Guanosine 3'-diphosphate 5'-triphosphate <=> Guanosine 3',5'-bis(diphosphate). Guanosine 3'-diphosphate 5'-triphosphate + H2O <=> Guanosine 3',5'-bis(diphosphate) + Orthophosphate (R03409, EC 3.6.1.11, 3.6.1.40). Catalysed by exopolyphosphatase / guanosine-5'-triphosphate,3'-diphosphate pyrophosphatase: ADJ73_00505, ADJ73_07415.
- Guanosine 3',5'-bis(diphosphate) <=> GDP. Guanosine 3',5'-bis(diphosphate) + H2O <=> GDP + Diphosphate (R00336, EC 3.1.7.2). Catalysed by GTP diphosphokinase / guanosine-3',5'-bis(diphosphate) 3'-diphosphatase: ADJ73_11925.
- GTP => 3',5'-Cyclic GMP. GTP <=> 3',5'-Cyclic GMP + Diphosphate (R00434, EC 4.6.1.1). Catalysed by adenylate cyclase: ADJ73_16025.
- IDP <=> ITP. ATP + IDP <=> ADP + ITP (R00722, EC 2.7.4.6). Catalysed by nucleoside-diphosphate kinase: ADJ73_09870.
- ITP => IMP. ITP + H2O <=> IMP + Diphosphate (R00720, EC 3.6.1.66). Catalysed by XTP/dITP diphosphohydrolase: ADJ73_09470.
- alpha-D-Ribose 1-phosphate <=> D-Ribose 5-phosphate (R01057, EC 5.4.2.2). Catalysed by phosphoglucomutase: ADJ73_15575.
- XTP => Xanthosine 5'-phosphate. XTP + H2O <=> Xanthosine 5'-phosphate + Diphosphate (R02720, EC 3.6.1.66). Catalysed by XTP/dITP diphosphohydrolase: ADJ73_09470.
- dIDP <=> dITP. ATP + dIDP <=> ADP + dITP (R03530, EC 2.7.4.6). Catalysed by nucleoside-diphosphate kinase: ADJ73_09870.
- dITP => 2'-Deoxyinosine 5'-phosphate. dITP + H2O <=> 2'-Deoxyinosine 5'-phosphate + Diphosphate (R03531, EC 3.6.1.66). Catalysed by XTP/dITP diphosphohydrolase: ADJ73_09470.
- Sulfate => Adenylyl sulfate. ATP + Sulfate <=> Diphosphate + Adenylyl sulfate (R00529, EC 2.7.7.4). Catalysed by sulfate adenylyltransferase subunit 1: ADJ73_03155; sulfate adenylyltransferase subunit 2: ADJ73_03160.
- Adenylyl sulfate => 3'-Phosphoadenylyl sulfate. ATP + Adenylyl sulfate <=> ADP + 3'-Phosphoadenylyl sulfate (R00509, EC 2.7.1.25). Catalysed by adenylylsulfate kinase: ADJ73_03165.
- Adenylyl sulfate => P1,P4-Bis(5'-adenosyl)tetraphosphate. Adenylyl sulfate + ATP <=> Sulfate + P1,P4-Bis(5'-adenosyl)tetraphosphate (R01618, EC 2.7.7.53). Catalysed by ATP adenylyltransferase: ADJ73_11815.

This pathway is Purine metabolism - Arsenicicoccus sp. oral taxon 190.
KEGG pathway ars00230
Class: Metabolism > Nucleotide metabolism

## Modules complete in this genome
- De novo purine biosynthesis, PRPP + glutamine => IMP (M00048)
- Adenine ribonucleotide biosynthesis, IMP => ADP,ATP (M00049)
- Guanine ribonucleotide biosynthesis, IMP => GDP,GTP (M00050)
- PRPP biosynthesis, ribose-5P => PRPP (M00005)
